Organism: Qipengyuania gaetbuli. Proteins placed by automatic annotation (unreviewed entries).

Member: apolipoprotein N-acyltransferase (EC 2.3.1.269). Genes: lnt (GRI42_12490, A0A844Y487)
  N-terminal S-1,2-diacyl-sn-glyceryl-L-cysteinyl-[lipoprotein] + a glycerophospholipid = N-acyl-S-1,2-diacyl-sn-glyceryl-L-cysteinyl-[lipoprotein] + a 2-acyl-sn-glycero-3-phospholipid + H(+) [RHEA:48228]

Pathway: lipoprotein biosynthesis (N-acyl transfer) (protein modification) in Qipengyuania gaetbuli.
